A KEGG organism pathway
Organism: Antrostomus carolinensis (chuck-will's-widow) (Eukaryotes > Animals > Birds > other Neoaves)
Projected from a reference pathway through KEGG orthologs, so not all of it need apply to this organism.
Only part of this genome's gene assignments is listed here.

Reaction sequence 1
1. Acyl-CoA + Acetyl-CoA => 3-Oxoacyl-CoA. Acyl-CoA + Acetyl-CoA <=> CoA + 3-Oxoacyl-CoA (R00391, EC 2.3.1.16). Catalysed by acetyl-CoA acyltransferase 2: ACAA2 (104525372).
2. 3-Oxoacyl-CoA <=> (3S)-3-Hydroxyacyl-CoA. (3S)-3-Hydroxyacyl-CoA + NAD+ <=> 3-Oxoacyl-CoA + NADH + H+ (R01778, EC 1.1.1.211). Catalysed by enoyl-CoA hydratase / long-chain 3-hydroxyacyl-CoA dehydrogenase: HADHA (104524733).
3. (3S)-3-Hydroxyacyl-CoA <=> trans-2,3-Dehydroacyl-CoA. (3S)-3-Hydroxyacyl-CoA <=> trans-2,3-Dehydroacyl-CoA + H2O (R02685, EC 4.2.1.17). Catalysed by enoyl-CoA hydratase: ECHS1 (104524847); enoyl-CoA hydratase / long-chain 3-hydroxyacyl-CoA dehydrogenase: HADHA.
4. trans-2,3-Dehydroacyl-CoA => Acyl-CoA. Acyl-CoA + NADP+ <=> trans-2,3-Dehydroacyl-CoA + NADPH + H+ (R07162, EC 1.3.1.38). Catalysed by mitochondrial enoyl-[acyl-carrier protein] reductase / trans-2-enoyl-CoA reductase: MECR (104528728).
5. From the substrate of step 1: Butanoyl-CoA + Acetyl-CoA => 3-Oxohexanoyl-CoA. Acetyl-CoA + Butanoyl-CoA <=> CoA + 3-Oxohexanoyl-CoA (R01177, EC 2.3.1.16). Catalysed by acetyl-CoA acyltransferase 2: ACAA2.
6. 3-Oxohexanoyl-CoA <=> (S)-Hydroxyhexanoyl-CoA. (S)-Hydroxyhexanoyl-CoA + NAD+ <=> 3-Oxohexanoyl-CoA + NADH + H+ (R04748, EC 1.1.1.211). Catalysed by enoyl-CoA hydratase / long-chain 3-hydroxyacyl-CoA dehydrogenase: HADHA.
7. (S)-Hydroxyhexanoyl-CoA <=> trans-Hex-2-enoyl-CoA. (S)-Hydroxyhexanoyl-CoA <=> trans-Hex-2-enoyl-CoA + H2O (R04749, EC 4.2.1.17). Catalysed by enoyl-CoA hydratase: ECHS1; enoyl-CoA hydratase / long-chain 3-hydroxyacyl-CoA dehydrogenase: HADHA.
8. trans-Hex-2-enoyl-CoA => Hexanoyl-CoA. trans-Hex-2-enoyl-CoA + NADPH + H+ <=> Hexanoyl-CoA + NADP+ (R06985, EC 1.3.1.38). Catalysed by mitochondrial enoyl-[acyl-carrier protein] reductase / trans-2-enoyl-CoA reductase: MECR.
9. Hexanoyl-CoA + Acetyl-CoA => 3-Oxooctanoyl-CoA. Hexanoyl-CoA + Acetyl-CoA <=> CoA + 3-Oxooctanoyl-CoA (R04747, EC 2.3.1.16). Catalysed by acetyl-CoA acyltransferase 2: ACAA2.
10. 3-Oxooctanoyl-CoA <=> (S)-3-Hydroxyoctanoyl-CoA. (S)-3-Hydroxyoctanoyl-CoA + NAD+ <=> 3-Oxooctanoyl-CoA + NADH + H+ (R04745, EC 1.1.1.211). Catalysed by enoyl-CoA hydratase / long-chain 3-hydroxyacyl-CoA dehydrogenase: HADHA.
11. (S)-3-Hydroxyoctanoyl-CoA <=> trans-Oct-2-enoyl-CoA. (S)-3-Hydroxyoctanoyl-CoA <=> trans-Oct-2-enoyl-CoA + H2O (R04746, EC 4.2.1.17). Catalysed by enoyl-CoA hydratase: ECHS1; enoyl-CoA hydratase / long-chain 3-hydroxyacyl-CoA dehydrogenase: HADHA.
12. trans-Oct-2-enoyl-CoA => Octanoyl-CoA. Octanoyl-CoA + NADP+ <=> trans-Oct-2-enoyl-CoA + NADPH + H+ (R03776, EC 1.3.1.38). Catalysed by mitochondrial enoyl-[acyl-carrier protein] reductase / trans-2-enoyl-CoA reductase: MECR.
13. Octanoyl-CoA + Acetyl-CoA => 3-Oxodecanoyl-CoA. Octanoyl-CoA + Acetyl-CoA <=> CoA + 3-Oxodecanoyl-CoA (R03778, EC 2.3.1.16). Catalysed by acetyl-CoA acyltransferase 2: ACAA2.
14. 3-Oxodecanoyl-CoA <=> (S)-Hydroxydecanoyl-CoA. (S)-Hydroxydecanoyl-CoA + NAD+ <=> 3-Oxodecanoyl-CoA + NADH + H+ (R04743, EC 1.1.1.211). Catalysed by enoyl-CoA hydratase / long-chain 3-hydroxyacyl-CoA dehydrogenase: HADHA.
15. (S)-Hydroxydecanoyl-CoA <=> trans-Dec-2-enoyl-CoA. (S)-Hydroxydecanoyl-CoA <=> trans-Dec-2-enoyl-CoA + H2O (R04744, EC 4.2.1.17). Catalysed by enoyl-CoA hydratase: ECHS1; enoyl-CoA hydratase / long-chain 3-hydroxyacyl-CoA dehydrogenase: HADHA.
16. trans-Dec-2-enoyl-CoA => Decanoyl-CoA. Decanoyl-CoA + NADP+ <=> trans-Dec-2-enoyl-CoA + NADPH + H+ (R04753, EC 1.3.1.38). Catalysed by mitochondrial enoyl-[acyl-carrier protein] reductase / trans-2-enoyl-CoA reductase: MECR.
17. Decanoyl-CoA + Acetyl-CoA => 3-Oxododecanoyl-CoA. Decanoyl-CoA + Acetyl-CoA <=> CoA + 3-Oxododecanoyl-CoA (R04742, EC 2.3.1.16). Catalysed by acetyl-CoA acyltransferase 2: ACAA2.
18. 3-Oxododecanoyl-CoA <=> (S)-3-Hydroxydodecanoyl-CoA. (S)-3-Hydroxydodecanoyl-CoA + NAD+ <=> 3-Oxododecanoyl-CoA + NADH + H+ (R04741, EC 1.1.1.211). Catalysed by enoyl-CoA hydratase / long-chain 3-hydroxyacyl-CoA dehydrogenase: HADHA.
19. (S)-3-Hydroxydodecanoyl-CoA <=> 2-trans-Dodecenoyl-CoA. (S)-3-Hydroxydodecanoyl-CoA <=> 2-trans-Dodecenoyl-CoA + H2O (R04170, EC 4.2.1.17). Catalysed by enoyl-CoA hydratase: ECHS1; enoyl-CoA hydratase / long-chain 3-hydroxyacyl-CoA dehydrogenase: HADHA.
20. 2-trans-Dodecenoyl-CoA => Lauroyl-CoA. Lauroyl-CoA + NADP+ <=> 2-trans-Dodecenoyl-CoA + NADPH + H+ (R03856, EC 1.3.1.38). Catalysed by mitochondrial enoyl-[acyl-carrier protein] reductase / trans-2-enoyl-CoA reductase: MECR.
21. Lauroyl-CoA + Acetyl-CoA => 3-Oxotetradecanoyl-CoA. Lauroyl-CoA + Acetyl-CoA <=> CoA + 3-Oxotetradecanoyl-CoA (R03858, EC 2.3.1.16). Catalysed by acetyl-CoA acyltransferase 2: ACAA2.
22. 3-Oxotetradecanoyl-CoA <=> (S)-3-Hydroxytetradecanoyl-CoA. (S)-3-Hydroxytetradecanoyl-CoA + NAD+ <=> 3-Oxotetradecanoyl-CoA + NADH (R04739, EC 1.1.1.211). Catalysed by enoyl-CoA hydratase / long-chain 3-hydroxyacyl-CoA dehydrogenase: HADHA.
23. (S)-3-Hydroxytetradecanoyl-CoA <=> trans-Tetradec-2-enoyl-CoA. (S)-3-Hydroxytetradecanoyl-CoA <=> trans-Tetradec-2-enoyl-CoA + H2O (R04740, EC 4.2.1.17). Catalysed by enoyl-CoA hydratase: ECHS1; enoyl-CoA hydratase / long-chain 3-hydroxyacyl-CoA dehydrogenase: HADHA.
24. trans-Tetradec-2-enoyl-CoA => Tetradecanoyl-CoA. Tetradecanoyl-CoA + NADP+ <=> trans-Tetradec-2-enoyl-CoA + NADPH + H+ (R03989, EC 1.3.1.38). Catalysed by mitochondrial enoyl-[acyl-carrier protein] reductase / trans-2-enoyl-CoA reductase: MECR.
25. Tetradecanoyl-CoA + Acetyl-CoA => 3-Oxopalmitoyl-CoA. Tetradecanoyl-CoA + Acetyl-CoA <=> CoA + 3-Oxopalmitoyl-CoA (R03991, EC 2.3.1.16). Catalysed by acetyl-CoA acyltransferase 2: ACAA2.
26. 3-Oxopalmitoyl-CoA <=> (S)-3-Hydroxyhexadecanoyl-CoA. (S)-3-Hydroxyhexadecanoyl-CoA + NAD+ <=> 3-Oxopalmitoyl-CoA + NADH + H+ (R04737, EC 1.1.1.211). Catalysed by enoyl-CoA hydratase / long-chain 3-hydroxyacyl-CoA dehydrogenase: HADHA.
27. (S)-3-Hydroxyhexadecanoyl-CoA <=> trans-Hexadec-2-enoyl-CoA. (S)-3-Hydroxyhexadecanoyl-CoA <=> trans-Hexadec-2-enoyl-CoA + H2O (R04738, EC 4.2.1.17). Catalysed by enoyl-CoA hydratase: ECHS1; enoyl-CoA hydratase / long-chain 3-hydroxyacyl-CoA dehydrogenase: HADHA.
28. trans-Hexadec-2-enoyl-CoA => Palmitoyl-CoA. Palmitoyl-CoA + NADP+ <=> trans-Hexadec-2-enoyl-CoA + NADPH + H+ (R01278, EC 1.3.1.38). Catalysed by mitochondrial enoyl-[acyl-carrier protein] reductase / trans-2-enoyl-CoA reductase: MECR.

Further reactions
  Palmitoyl-CoA => Hexadecanoic acid. Palmitoyl-CoA + H2O <=> CoA + Hexadecanoic acid (R01274, EC 3.1.2.2, 3.1.2.22). Catalysed by acyl-coenzyme A thioesterase 1/2/4: 104521040; palmitoyl-protein thioesterase: PPT1 (104532141).
  Malonyl-CoA + Very-long-chain acyl-CoA => Very-long-chain 3-oxoacyl-CoA. Very-long-chain acyl-CoA + Malonyl-CoA <=> Very-long-chain 3-oxoacyl-CoA + CO2 + CoA (R10825, EC 2.3.1.199). Catalysed by elongation of very long chain fatty acids protein 6: ELOVL6 (104532080); elongation of very long chain fatty acids protein 2: 104532636; elongation of very long chain fatty acids protein 5: ELOVL5 (104531790); elongation of very long chain fatty acids protein 1: ELOVL1 (104526250); elongation of very long chain fatty acids protein 4: ELOVL4 (104519167), 104525671; elongation of very long chain fatty acids protein 7: ELOVL7 (104526831).
  Very-long-chain 3-oxoacyl-CoA => Very-long-chain (3R)-3-hydroxyacyl-CoA. Very-long-chain (3R)-3-hydroxyacyl-CoA + NADP+ <=> Very-long-chain 3-oxoacyl-CoA + NADPH + H+ (R10826, EC 1.1.1.330). Catalysed by 17beta-estradiol 17-dehydrogenase / very-long-chain 3-oxoacyl-CoA reductase: 104519527.
  Very-long-chain (3R)-3-hydroxyacyl-CoA => Very-long-chain trans-2,3-dehydroacyl-CoA. Very-long-chain (3R)-3-hydroxyacyl-CoA <=> Very-long-chain trans-2,3-dehydroacyl-CoA + H2O (R10827, EC 4.2.1.134). Catalysed by very-long-chain (3R)-3-hydroxyacyl-CoA dehydratase: HACD1 (104518846), HACD2 (104520169), HACD3 (104527101), HACD4 (104527106).
  Very-long-chain trans-2,3-dehydroacyl-CoA => Long-chain acyl-CoA. Very-long-chain acyl-CoA + NADP+ <=> Very-long-chain trans-2,3-dehydroacyl-CoA + NADPH + H+ (R10828, EC 1.3.1.93). Catalysed by very-long-chain enoyl-CoA reductase: TECR (104521456).
  Long-chain acyl-CoA => Long-chain fatty acid. Long-chain acyl-CoA + H2O <=> Long-chain fatty acid + CoA (R09450, EC 3.1.2.2). Catalysed by acyl-coenzyme A thioesterase 1/2/4: 104521040; acyl-coenzyme A thioesterase MBLAC2: MBLAC2 (104530052).

Name of this pathway: Fatty acid elongation - Antrostomus carolinensis (chuck-will's-widow)
KEGG pathway acar00062
Class: Metabolism > Lipid metabolism

Modules complete in this genome
  Fatty acid elongation in endoplasmic reticulum (M00415)
  Fatty acid elongation in mitochondria (M00085)
